Mitochondrial fatty acid beta-oxidation in Setophaga kirtlandii

Class: Lipid metabolism. Proteins placed by automatic annotation (unreviewed entries).

Member: long-chain-acyl-CoA dehydrogenase (EC 1.3.8.8). Genes: Acadl (SETKIR_R09648, A0A7L0QTE0)
  hexanoyl-CoA + oxidized [electron-transfer flavoprotein] + H(+) = (2E)-hexenoyl-CoA + reduced [electron-transfer flavoprotein] [RHEA:43464]
  tetradecanoyl-CoA + oxidized [electron-transfer flavoprotein] + H(+) = (2E)-tetradecenoyl-CoA + reduced [electron-transfer flavoprotein] [RHEA:47316]
  oxidized [electron-transfer flavoprotein] + hexadecanoyl-CoA + H(+) = (2E)-hexadecenoyl-CoA + reduced [electron-transfer flavoprotein] [RHEA:43448]
  dodecanoyl-CoA + oxidized [electron-transfer flavoprotein] + H(+) = (2E)-dodecenoyl-CoA + reduced [electron-transfer flavoprotein] [RHEA:47296]
  decanoyl-CoA + oxidized [electron-transfer flavoprotein] + H(+) = (2E)-decenoyl-CoA + reduced [electron-transfer flavoprotein] [RHEA:48176]
  octanoyl-CoA + oxidized [electron-transfer flavoprotein] + H(+) = (2E)-octenoyl-CoA + reduced [electron-transfer flavoprotein] [RHEA:48180]
  oxidized [electron-transfer flavoprotein] + (9Z)-octadecenoyl-CoA + H(+) = (2E,9Z)-octadecadienoyl-CoA + reduced [electron-transfer flavoprotein] [RHEA:47300]
  octadecanoyl-CoA + oxidized [electron-transfer flavoprotein] + H(+) = (2E)-octadecenoyl-CoA + reduced [electron-transfer flavoprotein] [RHEA:47240]
  eicosanoyl-CoA + oxidized [electron-transfer flavoprotein] + H(+) = (2E)-eicosenoyl-CoA + reduced [electron-transfer flavoprotein] [RHEA:47236]
  a long-chain 2,3-saturated fatty acyl-CoA + oxidized [electron-transfer flavoprotein] + H(+) = a long-chain (2E)-enoyl-CoA + reduced [electron-transfer flavoprotein] [RHEA:17721]
  (5Z)-tetradecenoyl-CoA + oxidized [electron-transfer flavoprotein] + H(+) = (2E,5Z)-tetradecadienoyl-CoA + reduced [electron-transfer flavoprotein] [RHEA:47448]
  docosanoyl-CoA + oxidized [electron-transfer flavoprotein] + H(+) = (2E)-docosenoyl-CoA + reduced [electron-transfer flavoprotein] [RHEA:47228]
  tetracosanoyl-CoA + oxidized [electron-transfer flavoprotein] + H(+) = (2E)-tetracosenoyl-CoA + reduced [electron-transfer flavoprotein] [RHEA:47232]
